Fatty acid biosynthesis in Anoxybacillus pushchinoensis

Class: Lipid metabolism. Proteins placed by automatic annotation (unreviewed entries).

Member: beta-ketoacyl-[acyl-carrier-protein] synthase III (EC 2.3.1.180); branched-chain beta-ketoacyl-[acyl-carrier-protein] synthase (EC 2.3.1.300). Genes: fabH (SAMN05216169_101215, A0A1I0T420)
  malonyl-[ACP] + acetyl-CoA + H(+) = 3-oxobutanoyl-[ACP] + CO2 + CoA [RHEA:12080]
  2-methylpropanoyl-CoA + malonyl-[ACP] + H(+) = 4-methyl-3-oxopentanoyl-[ACP] + CO2 + CoA [RHEA:42268]
  3-methylbutanoyl-CoA + malonyl-[ACP] + H(+) = 5-methyl-3-oxohexanoyl-[ACP] + CO2 + CoA [RHEA:42272]
  (2S)-2-methylbutanoyl-CoA + malonyl-[ACP] + H(+) = (4S)-4-methyl-3-oxohexanoyl-[ACP] + CO2 + CoA [RHEA:42276]
Member: 3-oxoacyl-[acyl-carrier-protein] reductase (EC 1.1.1.100). Genes: SAMN05216169_1001105 (A0A1I0SG40)
  a (3R)-hydroxyacyl-[ACP] + NADP(+) = a 3-oxoacyl-[ACP] + NADPH + H(+) [RHEA:17397]
Member: beta-ketoacyl-[acyl-carrier-protein] synthase I (EC 2.3.1.41); beta-ketoacyl-[acyl-carrier-protein] synthase II (EC 2.3.1.179). Genes: SAMN05216169_101216 (A0A1I0T1Y5)
  a fatty acyl-[ACP] + malonyl-[ACP] + H(+) = a 3-oxoacyl-[ACP] + holo-[ACP] + CO2 [RHEA:22836]
  (9Z)-hexadecenoyl-[ACP] + malonyl-[ACP] + H(+) = 3-oxo-(11Z)-octadecenoyl-[ACP] + holo-[ACP] + CO2 [RHEA:55040]
Other members. Genes: acpP (SAMN05216169_1001104, A0A1I0SGB8), SAMN05216169_100517 (A0A1I0SQT6)
